A KEGG organism pathway
Organism: Microbacterium maritypicum (Prokaryotes > Bacteria > Actinomycetota > Microbacterium)
The steps and any description are KEGG's general ones. This genome's genes are matched to them by orthology.

[Genes]
* secY (NMQ05_14500): preprotein translocase subunit SecY [K03076]
* secE (NMQ05_14260): preprotein translocase subunit SecE [K03073]
* secG (NMQ05_07480): preprotein translocase subunit SecG [K03075]
* secD (NMQ05_08700): protein translocase subunit SecD [K03072]
* secF (NMQ05_08705): protein translocase subunit SecF [K03074]
* NMQ05_08695: preprotein translocase subunit YajC [K03210]
* NMQ05_15110: YidC/Oxa1 family membrane protein insertase [K03217]
* yidC (NMQ05_18225): membrane protein insertase YidC [K03217]
* secA (NMQ05_11265): preprotein translocase subunit SecA [K03070; EC 7.4.2.8]
* ffh (NMQ05_09725): signal recognition particle protein [K03106; EC 3.6.5.4]
* ffs (NMQ05_14015): signal recognition particle sRNA small type [K01983]
* ftsY (NMQ05_09750): signal recognition particle-docking protein FtsY [K03110]
* tatA (NMQ05_09160): Sec-independent protein translocase subunit TatA [K03116]
* NMQ05_11745: twin-arginine translocase TatA/TatE family subunit [K03117]
* tatC (NMQ05_09155): twin-arginine translocase subunit TatC [K03118]
* lepB (NMQ05_09640): signal peptidase I [K03100; EC 3.4.21.89]
* lspA (NMQ05_03245): signal peptidase II [K03101; EC 3.4.23.36]
* NMQ05_03330: signal peptidase II [K03101; EC 3.4.23.36]
* lspA (NMQ05_07215): signal peptidase II [K03101; EC 3.4.23.36]
* NMQ05_14200: signal peptidase I [K13280; EC 3.4.21.89]

Name of this pathway: Protein export - Microbacterium maritypicum
KEGG pathway mliq03060
Class: Genetic Information Processing > Folding, sorting and degradation
